Vibrio_splendidus_S52_bc47_testmultiplegenomes (TheMEMOLab/SalmonMicrobialGenomeAtlas_SMGA): Exchange/demand reaction
Organism: Vibrio splendidus
123 reactions.
The model file names no subsystems; reactions are grouped by the subsystem or pathway that their identifiers have in BiGG, VMH, KEGG or MetaCyc, so a group may be only a fragment of its pathway.

1. DM_atp_c_
   ATP + H2O -> H+ + ADP + Phosphate  (cytosol)

Boundary reactions, cytosol, both ways: 4,5-dihydroxy-2,3-pentanedione; Biomass: total.

Boundary reactions, extracellular space, both ways: 4-Hydroxybenzoate; Acetate; N-Acetyl-D-glucosamine; Adenosine; Adenosylcobalamin; D-Alanine; L-Alanine; D-Alanyl-D-alanine; S-Adenosyl-L-methionine; Arbutin; L-Arginine; L-Asparagine; L-Aspartate; Biotin; Calcium; Cob(I)alamin; Cadmium; Cys Gly; Choline; N,N'-diacetylchitobiose; Chloride; CO2; Co2+; L-Carnitine; Cytosine; Copper; L-Cysteine; Cytidine; Deoxyadenosine; Deoxycytidine; Deoxyguanosine; Deoxyinosine; Deoxyuridine; Fe2+; Iron (Fe3+); Ferrichrome; Folate; Formate; D-Fructose; L-Fucose 1-phosphate; Fumarate; D-Glucose 6-phosphate; Galactitol; D-Glucosamine; D-Glucose; L-Glutamine; L-Glutamate; Glycine; Glycine betaine; Glycerol; Glycerol 3-phosphate; glycys; H+; Hydrogen; H2O; Hexadecanoate (n-C16:0); Mercury charged 2; L-Histidine; L-Isoleucine; Inosine; Potassium; L-Lactate; L-Leucine; L-Lysine; L-Malate; Maltose; Maltohexaose; Maltotriose; D-Mannose; D-Mannose 6-phosphate; Melibiose; Methanol; D-Methionine; L-Methionine; L-methionine-R-sulfoxide; L-Methionine Sulfoxide; Magnesium; Manganese; D-Mannitol; Sodium; Nicotinate; Ammonium; Nickel; NMN; O2; Octadecanoate (n-C18:0); Ornithine; Oxalate; Pb; L-Phenylalanine; Protoheme; Phosphate; pnto_R; Diphosphate; Phenylpropanoate; L-Proline; Putrescine; Pyridoxal; D-Ribose; Riboflavin; Salicin; D-Sorbitol; L-Serine; Sulfate; Spermidine; Succinate; Sucrose; Thiamin; L-Threonine; Thymidine; Trehalose; L-Tryptophan; Tetradecanoate (n-C14:0); L-Tyrosine; Uracil; Urea; Uridine; L-Valine; Xanthine; Zinc.